RNA processing > RNA surveillance > mRNA deadenylation-dependent decay > mRNA deadenylation > CCR4-NOT complex > component NOT2
Ananas comosus, MapMan bin assignment (PLAZA 5.0)

Identifier: 16.4.2.1.2.4
Parent bin: RNA processing > RNA surveillance > mRNA deadenylation-dependent decay > mRNA deadenylation > CCR4-NOT complex

Genes assigned to this bin (2):
- Aco007157
- LOC109714048 (probable NOT transcription complex subunit VIP2)
